MapMan bin: RNA biosynthesis > organelle machinery > RNA polymerase activities > nuclear-encoded organellar RNA polymerase (NEP)
Species: Tarenaya hassleriana
Database: MapMan bin assignment (PLAZA 5.0)
Identifier: 15.6.1.1
Parent bin: RNA biosynthesis > organelle machinery > RNA polymerase activities

Genes assigned to this bin (3):
- THA.LOC104803907
- THA.LOC104821987
- THA.LOC104827132
